Glycogen biosynthesis in Segnochrobactrum spirostomi

Class: Glycan biosynthesis. Proteins placed by automatic annotation (unreviewed entries).

Member: glucose-1-phosphate adenylyltransferase (EC 2.7.7.27). Genes: glgC (F0357_03580, A0A6A7XZV0)
  alpha-D-glucose 1-phosphate + ATP + H(+) = ADP-alpha-D-glucose + diphosphate [RHEA:12120]
Member: starch synthase (EC 2.4.1.21). Genes: glgA (F0357_02835, A0A6A7XYU6), glgA (F0357_03575, A0A6A7Y054)
  [(1->4)-alpha-D-glucosyl](n) + ADP-alpha-D-glucose = [(1->4)-alpha-D-glucosyl](n+1) + ADP + H(+) [RHEA:18189]
Other members. Genes: glgB (F0357_03585, A0A6A7Y1J7)
